Cyanoamino acid metabolism in unclassified Lactobacillus (metagenomic species pangenome msp_1208)
Subsystem of Gut microbiome atlas model msp_1208, a genome-scale metabolic model of unclassified Lactobacillus (metagenomic species pangenome msp_1208). It holds 5 reactions.
The model file names no subsystems; reactions are grouped by the subsystem or pathway that their identifiers have in BiGG, VMH, KEGG or MetaCyc, so a group may be only a fragment of its pathway.

- NH3 + L-Glutamate -> 2 H2O + H+ + 4-Amino-4-cyanobutanoic acid in the cytosol. gamma-Amino-gamma-cyanobutanoate aminohydrolase (EC 3.5.5.1), no gene assigned.
- H2O + (R)-Amygdalin -> D-Glucose + (R)-Prunasin in the cytosol. amygdalin beta-glucosidase (EC 3.2.1.117), no gene assigned.
- H2O + (R)-Prunasin -> D-Glucose + Mandelonitrile in the cytosol. (R)-Prunasin beta-D-glucohydrolase (EC 3.2.1.118), no gene assigned.
- NH3 + Alanine -> 2 H2O + H+ + alpha-Aminopropiononitrile in the cytosol. alpha-Aminopropiononitrile aminohydrolase (EC 3.5.5.1), no gene assigned.
- NH3 + L-Alanine -> 2 H2O + H+ + alpha-Aminopropiononitrile in the cytosol. nitrilase (EC 3.5.5.1), no gene assigned.